Organism: Solilutibacter pythonis. Proteins placed by automatic annotation (unreviewed entries).

Sub-pathway: GDP-alpha-D-mannose from alpha-D-mannose 1-phosphate (GTP route)
Step 1 of 1: mannose-1-phosphate guanylyltransferase (EC 2.7.7.13). Genes: EBB59_05460 (A0A3M2I2B8)
  alpha-D-mannose 1-phosphate + GTP + H(+) = GDP-alpha-D-mannose + diphosphate [RHEA:15229]

Pathway: GDP-alpha-D-mannose biosynthesis (nucleotide-sugar biosynthesis) in Solilutibacter pythonis.
